Phytoene biosynthesis in Amycolatopsis australiensis

Class: Carotenoid biosynthesis. Proteins placed by automatic annotation (unreviewed entries).

Other members. Genes: SAMN04489730_6311 (A0A1K1SQH1), SAMN04489730_7510 (A0A1K1T0Z7)
